Gut microbiome atlas model msp_0192: Drug metabolism - other enzymes
Organism: unclassified Oscillospiraceae (metagenomic species pangenome msp_0192)
11 reactions.
The model file names no subsystems; reactions are grouped by the subsystem or pathway that their identifiers have in BiGG, VMH, KEGG or MetaCyc, so a group may be only a fragment of its pathway.

- NH3 + Doxifluridine => H2O + H+ + 5'-Deoxy-5-fluorocytidine in the cytosol. 5'-deoxy-5-fluorocytidine aminohydrolase (EC 3.5.4.5), no gene assigned.
- H2O + 5-Fluorodihydrouracil => H+ + 2-Fluoro-3-ureidopropionic acid in the cytosol. 5,6-dihydro-5-fluorouracil amidohydrolase (EC 3.5.2.2), no gene assigned.
- H2O + 2 H+ + 2-Fluoro-3-ureidopropionic acid => CO2 + NH3 + alpha-Fluoro-beta-alanine in the cytosol. alpha-fluoro-beta-ureidopropionic acid amidohydrolase (EC 3.5.1.6), no gene assigned.
- Ribose 1-phosphate + 5-FU <=> Phosphate + H+ + 5-Fluorouridine in the cytosol. 5-fluorouridine:phosphate alpha-D-ribosyltransferase (EC 2.4.2.3), no gene assigned.
- ATP + 5-Fluorouridine <=> ADP + 5-Fluorouridine monophosphate in the cytosol. ATP:5-fluorouridine 5'-phosphotransferase (EC 2.7.1.48), no gene assigned.
- ATP + Floxuridine => ADP + 5-Fluorodeoxyuridine monophosphate in the cytosol. ATP:5-fluorodeoxyuridine 5'-phosphotransferase (EC 2.7.1.21), no gene assigned.
- PRPP + Mercaptopurine <=> PPi + 6-Thioinosine 5'-monophosphate in the cytosol. 6-thioinosine 5'-monophosphate:diphosphate (EC 2.4.2.8), no gene assigned.
- H2O + NAD + 6-Thioinosine 5'-monophosphate <=> NADH + H+ + 6-Thioxanthine 5'-monophosphate in the cytosol. 6-thioinosine 5'-monophosphate:NAD+ oxidoreductase (EC 1.1.1.205), no gene assigned.
- PRPP + 6-Methylmercaptopurine => PPi + 6-Methylthioinosine-5'-monophosphate in the cytosol. 6-methylthiopurine 5'-monophosphate ribonucleotide:diphosphate (EC 2.4.2.8), no gene assigned.
- PRPP + Thioguanine <=> PPi + 6-Thioguanosine monophosphate in the cytosol. 6-thioguanosine monophosphate:diphosphate (EC 2.4.2.8), no gene assigned.
- PPi + AMP + L-Glutamate + H+ + 6-Thioguanosine monophosphate => H2O + ATP + L-Glutamine + 6-Thioxanthine 5'-monophosphate in the cytosol. 6-thioxanthine 5'-monophosphate:L-glutamine amido-ligase (EC 6.3.5.2), no gene assigned.